DNA damage response > base excision repair (BER) > DNA ligase (LIG1)
Chlamydomonas reinhardtii, MapMan bin assignment (PLAZA 5.0)

Identifier: 14.5.5
Parent bin: DNA damage response > base excision repair (BER)

Genes assigned to this bin (1):
- CHLRE_07g325716v5 (uncharacterized protein)
